Pathways of neurodegeneration - multiple diseases - Arvicanthis niloticus (African grass rat) (part 2 of 2)
KEGG pathway anu05022
Organism: Arvicanthis niloticus (African grass rat) (Eukaryotes > Animals > Mammals > Rodents)
The steps and any description are KEGG's general ones. This genome's genes are matched to them by orthology.

Genes
* Ndufb9 (117718427): NADH dehydrogenase (ubiquinone) 1 beta subcomplex subunit 9 [K03965]
* Ndufb10 (117711047): NADH dehydrogenase (ubiquinone) 1 beta subcomplex subunit 10 [K03966]
* Ndufc1 (117706907): NADH dehydrogenase (ubiquinone) 1 subunit C1 [K03967]
* 117695049: NADH dehydrogenase (ubiquinone) 1 subunit C2 [K03968]
* Ndufc2 (117715226): NADH dehydrogenase (ubiquinone) 1 subunit C2 [K03968]
* Chrm1 (117720523): muscarinic acetylcholine receptor M1 [K04129]
* Chrm3 (117714391): muscarinic acetylcholine receptor M3 [K04131]
* Chrm5 (117704121): muscarinic acetylcholine receptor M5 [K04133]
* Gpr37 (117720866): prosaposin receptor GPR37 [K04243]
* Ppp3cb (117705132): serine/threonine-protein phosphatase 2B catalytic subunit beta isoform isoform X1 [K04348; EC 3.1.3.16]
* Ppp3cc (117705334): serine/threonine-protein phosphatase 2B catalytic subunit gamma isoform isoform X1 [K04348; EC 3.1.3.16]
* Ppp3ca (117706625): serine/threonine-protein phosphatase 2B catalytic subunit alpha isoform isoform X1 [K04348; EC 3.1.3.16]
* Bdnf (117704234): LOW QUALITY PROTEIN: brain-derived neurotrophic factor [K04355]
* Braf (117721084): serine/threonine-protein kinase B-raf isoform X10 [K04365; EC 2.7.11.1]
* Raf1 (117715476): RAF proto-oncogene serine/threonine-protein kinase isoform X2 [K04366; EC 2.7.11.1]
* Map2k1 (117699009): dual specificity mitogen-activated protein kinase kinase 1 [K04368; EC 2.7.12.2]
* Map2k1 (143439404): dual specificity mitogen-activated protein kinase kinase 1 [K04368; EC 2.7.12.2]
* Map2k2 (117696143): dual specificity mitogen-activated protein kinase kinase 2 isoform X1 [K04369; EC 2.7.12.2]
* Map2k2 (143435803): dual specificity mitogen-activated protein kinase kinase 2 isoform X1 [K04369; EC 2.7.12.2]
* Mapk3 (117693439): mitogen-activated protein kinase 3 [K04371; EC 2.7.11.24]
* Mapk1 (117717711): mitogen-activated protein kinase 1 [K04371; EC 2.7.11.24]
* Atf4 (117719125): cyclic AMP-dependent transcription factor ATF-4 [K04374]
* Mapt (117710422): microtubule-associated protein tau isoform X1 [K04380]
* Il1a (117704255): interleukin-1 alpha [K04383]
* Axin2 (117710764): axin-2 [K04385]
* Faslg (117716367): tumor necrosis factor ligand superfamily member 6 isoform X1 [K04389]
* Fas (117700780): tumor necrosis factor receptor superfamily member 6 isoform X1 [K04390]
* Rac1 (117697870): ras-related C3 botulinum toxin substrate 1 isoform X1 [K04392]
* Rac1 (143438080): ras-related C3 botulinum toxin substrate 1 isoform X1 [K04392]
* Casp7 (117696275): caspase-7 [K04397; EC 3.4.22.60]
* Casp8 (117704983): caspase-8 [K04398; EC 3.4.22.61]
* Casp9 (117708916): caspase-9 [K04399; EC 3.4.22.62]
* Map3k10 (117707223): mitogen-activated protein kinase kinase kinase 10 isoform X1 [K04418; EC 2.7.11.25]
* Map3k5 (117701010): mitogen-activated protein kinase kinase kinase 5 [K04426; EC 2.7.11.25]
* Map3k5 (143441024): mitogen-activated protein kinase kinase kinase 5 isoform X1 [K04426; EC 2.7.11.25]
* Map2k7 (117697775): dual specificity mitogen-activated protein kinase kinase 7 isoform X1 [K04431; EC 2.7.12.2]
* Map2k7 (143438140): dual specificity mitogen-activated protein kinase kinase 7 isoform X1 [K04431; EC 2.7.12.2]
* Map2k3 (117710465): dual specificity mitogen-activated protein kinase kinase 3 isoform X1 [K04432; EC 2.7.12.2]
* Map2k6 (117710811): dual specificity mitogen-activated protein kinase kinase 6 isoform X1 [K04433; EC 2.7.12.2]
* Mapk8 (117705037): mitogen-activated protein kinase 8 isoform X1 [K04440; EC 2.7.11.24]
* Mapk9 (117709966): mitogen-activated protein kinase 9 isoform X1 [K04440; EC 2.7.11.24]
* Mapk12 (117718601): mitogen-activated protein kinase 12 isoform X1 [K04441; EC 2.7.11.24]
* Mapk11 (117718602): mitogen-activated protein kinase 11 [K04441; EC 2.7.11.24]
* Mapk14 (117724304): mitogen-activated protein kinase 14 isoform X1 [K04441; EC 2.7.11.24]
* Mapk13 (117724423): mitogen-activated protein kinase 13 [K04441; EC 2.7.11.24]
* Ddit3 (117696642): DNA damage-inducible transcript 3 protein [K04452]
* Ddit3 (143436303): DNA damage-inducible transcript 3 protein [K04452]
* Psen1 (117697133): presenilin-1 [K04505; EC 3.4.23.-]
* Psen1 (143437001): presenilin 1 [K04505; EC 3.4.23.-]
* Camk2g (117705311): calcium/calmodulin-dependent protein kinase type II subunit gamma isoform X1 [K04515; EC 2.7.11.17]
* Camk2d (117707719): calcium/calmodulin-dependent protein kinase type II subunit delta isoform X1 [K04515; EC 2.7.11.17]
* Camk2b (117713012): calcium/calmodulin-dependent protein kinase type II subunit beta isoform X1 [K04515; EC 2.7.11.17]
* Camk2a (117719604): calcium/calmodulin-dependent protein kinase type II subunit alpha isoform X1 [K04515; EC 2.7.11.17]
* Il1b (117704054): interleukin-1 beta isoform X1 [K04519]
* App (117717816): amyloid beta A4 protein [K04520]
* Psen2 (117721886): presenilin 2 [K04522; EC 3.4.23.-]
* Snca (117715162): alpha-synuclein [K04528]
* Htt (117712477): huntingtin [K04533]
* Ube2l3 (117717735): ubiquitin-conjugating enzyme E2 L3 isoform X1 [K04552; EC 2.3.2.23]
* Ube2l6 (117702709): ubiquitin/ISG15-conjugating enzyme E2 L6 isoform X1 [K04553; EC 2.3.2.23]
* Ube2j2 (117709319): ubiquitin-conjugating enzyme E2 J2 isoform X1 [K04554; EC 2.3.2.23]
* Ube2g2 (117724783): ubiquitin-conjugating enzyme E2 G2 [K04555; EC 2.3.2.23]
* Prkn (117700262): E3 ubiquitin-protein ligase parkin [K04556; EC 2.3.2.31]
* Prkn (143440037): E3 ubiquitin-protein ligase parkin isoform X1 [K04556; EC 2.3.2.31]
* Septin5 (117717701): septin-5 isoform X1 [K04557]
* Sncaip (117719784): synphilin-1 [K04558]
* Hip1 (117697929): huntingtin interacting protein 1 [K04559]
* Hip1 (143437903): huntingtin-interacting protein 1 isoform X1 [K04559]
* Stx1a (143437887): syntaxin-1A [K04560]
* Sod1 (117718197): superoxide dismutase [Cu-Zn] [K04565; EC 1.15.1.1]
* Ccs (117723772): copper chaperone for superoxide dismutase [K04569]
* Bcl2l1 (117703673): bcl-2-like protein 1 [K04570]
* Nefl (117705916): neurofilament light polypeptide [K04572]
* Nefm (117705931): neurofilament medium polypeptide isoform X1 [K04573]
* Nefh (117712662): neurofilament heavy polypeptide isoform X1 [K04574]
* Als2 (117705704): amyotrophic lateral sclerosis 2 protein [K04575]
* Grm1 (117700268): metabotropic glutamate receptor 1 isoform X1 [K04603]
* Grm1 (143440157): metabotropic glutamate receptor 1 isoform X1 [K04603]
* Grm5 (117694519): metabotropic glutamate receptor 5 [K04604]
* Gnaq (117705469): guanine nucleotide-binding protein G(q) subunit alpha [K04634]
* Ift57 (117718207): intraflagellar transport protein 57 [K04638]
* Hap1 (117711787): huntingtin-associated protein 1 isoform X1 [K04647]
* Dctn1 (117715597): dynactin subunit 1 isoform X2 [K04648]
* Bid (117715167): BH3-interacting domain death agonist [K04726]
* Rela (117722582): transcription factor p65 [K04735]
* 117699648: caspase 12 [K04741; EC 3.4.22.-]
* Chrna7 (117694663): neuronal acetylcholine receptor subunit alpha-7 [K04809]
* Cacna1b (117710818): voltage-dependent N-type calcium channel subunit alpha-1B isoform X1 [K04849]
* Cacna1c (117715086): voltage-dependent L-type calcium channel subunit alpha-1C [K04850]
* Cacna1d (117705045): voltage-dependent L-type calcium channel subunit alpha-1D isoform X1 [K04851]
* Cacna1f (117695376): voltage-dependent L-type calcium channel subunit alpha-1F isoform X1 [K04853]
* Cacna1s (117716104): voltage-dependent L-type calcium channel subunit alpha-1S isoform X1 [K04857]
* Itpr1 (117714720): inositol 1,4,5-trisphosphate-gated calcium channel ITPR1 [K04958]
* Itpr2 (117714743): inositol 1,4,5-trisphosphate-gated calcium channel ITPR2 [K04959]
* Itpr3 (117724336): inositol 1,4,5-trisphosphate-gated calcium channel ITPR3 isoform X1 [K04960]
* Ryr1 (117705787): ryanodine receptor 1 isoform X1 [K04961]
* Ryr2 (117713400): ryanodine receptor 2 [K04962]
* Ryr3 (117702942): ryanodine receptor 3 [K04963]
* Trpc3 (117707741): short transient receptor potential channel 3 [K04966]
* Slc6a3 (117723935): sodium-dependent dopamine transporter [K05036]
* Tnfrsf1b (117709653): tumor necrosis factor receptor superfamily member 1B isoform X1 [K05141]
* Gria1 (117710867): glutamate receptor 1 isoform X1 [K05197]
* Gria2 (117707728): glutamate receptor 2 isoform X1 [K05198]
* Gria3 (117694271): glutamate receptor 3 isoform X1 [K05199]
* Grin1 (117710141): glutamate receptor ionotropic, NMDA 1 isoform X1 [K05208]
* Grin2a (117712027): glutamate receptor ionotropic, NMDA 2A [K05209]
* Grin2b (117715132): glutamate receptor ionotropic, NMDA 2B [K05210]
* Grin2c (117710734): glutamate receptor ionotropic, NMDA 2C [K05211]
* Grin2d (117706708): glutamate receptor ionotropic, NMDA 2D isoform X1 [K05212]
* Il6 (117720807): interleukin-6 [K05405]
* Tbk1 (117696401): serine/threonine-protein kinase TBK1 [K05410; EC 2.7.11.10]
* Tbk1 (143436253): serine/threonine-protein kinase TBK1 [K05410; EC 2.7.11.10]
* Csf1 (117706885): macrophage colony-stimulating factor 1 isoform X1 [K05453]
* Uchl1 (117713035): ubiquitin carboxyl-terminal hydrolase isozyme L1 [K05611; EC 3.4.19.12]
* Prnp (117702739): major prion protein [K05634]
* Park7 (117709213): Parkinson disease protein 7 [K05687; EC 3.5.1.124]
* Pink1 (117708934): serine/threonine-protein kinase PINK1, mitochondrial [K05688; EC 2.7.11.1]
* Atp2a2 (117697839): sarcoplasmic/endoplasmic reticulum calcium ATPase 2 [K05853; EC 7.2.2.10]
* Atp2a1 (117705440): sarcoplasmic/endoplasmic reticulum calcium ATPase 1 isoform X1 [K05853; EC 7.2.2.10]
* Atp2a3 (117710680): sarcoplasmic/endoplasmic reticulum calcium ATPase 3 [K05853; EC 7.2.2.10]
* Atp2a2 (143437743): sarcoplasmic/endoplasmic reticulum calcium ATPase 2 [K05853; EC 7.2.2.10]
* Plcb4 (117703017): 1-phosphatidylinositol 4,5-bisphosphate phosphodiesterase beta-4 isoform X8 [K05858; EC 3.1.4.11]
* Plcb1 (117703351): LOW QUALITY PROTEIN: 1-phosphatidylinositol 4,5-bisphosphate phosphodiesterase beta-1 [K05858; EC 3.1.4.11]
* Plcb2 (117703529): 1-phosphatidylinositol 4,5-bisphosphate phosphodiesterase beta-2 isoform X2 [K05858; EC 3.1.4.11]
* Plcb3 (117712005): 1-phosphatidylinositol 4,5-bisphosphate phosphodiesterase beta-3 isoform X1 [K05858; EC 3.1.4.11]
* Vdac1 (117711430): voltage-dependent anion-selective channel protein 1 isoform X1 [K05862]
* 117717634: LOW QUALITY PROTEIN: voltage-dependent anion-selective channel protein 1-like [K05862]
* Slc25a5 (117695364): ADP/ATP translocase 2 [K05863]
* 117698523: ADP/ATP translocase 1-like [K05863]
* Slc25a31 (117707501): ADP/ATP translocase 4 [K05863]
* 117713753: ADP/ATP translocase 2-like [K05863]
* Slc25a4 (117721894): ADP/ATP translocase 1 [K05863]
* Ppid (117707266): peptidyl-prolyl cis-trans isomerase D isoform X1 [K05864; EC 5.2.1.8]
* 117723924: peptidyl-prolyl cis-trans isomerase D-like [K05864; EC 5.2.1.8]
* Mfn2 (117708335): mitofusin-2 [K06030; EC 3.6.5.-]
* 117701820: serine/threonine-protein phosphatase 2B regulatory subunit [K06268]
* Ppp3r2 (117709539): calcineurin subunit B type 2 [K06268]
* Ppp3r1 (117712605): calcineurin subunit B type 1 [K06268]
* Adrm1 (117702820): proteasomal ubiquitin receptor ADRM1 [K06691]
* Psmd9 (117697650): 26S proteasome non-ATPase regulatory subunit 9 [K06693]
* Mtor (117709409): serine/threonine-protein kinase mTOR [K07203; EC 2.7.11.1]
* Tuba4a (117705322): tubulin alpha-4A chain isoform X1 [K07374]
* 117712095: tubulin alpha chain-like [K07374]
* Tubal3 (117714111): tubulin alpha chain-like 3 [K07374]
* 117714897: tubulin alpha-3 chain [K07374]
* 117714960: tubulin alpha-3 chain isoform X1 [K07374]
* Tuba8 (117715120): tubulin alpha-8 chain [K07374]
* Tuba1a (117718493): tubulin alpha-1A chain [K07374]
* Tuba1b (117718494): tubulin alpha-1B chain [K07374]
* 117718519: tubulin alpha-1C chain [K07374]
* Tubb1 (117703272): tubulin beta-1 chain [K07375]
* Tubb4a (117705423): tubulin beta-4A chain [K07375]
* Tubb4b (117710544): tubulin beta-4B chain [K07375]
* 117712412: LOW QUALITY PROTEIN: tubulin beta chain-like [K07375]
* 117713705: tubulin beta-2B chain [K07375]
* 117713711: tubulin beta-2A chain [K07375]
* Tubb6 (117719923): tubulin beta-6 chain [K07375]
* Tubb3 (117723291): tubulin beta-3 chain [K07375]
* Tubb (117724446): tubulin beta chain [K07375]
* Prph (117718882): peripherin isoform X1 [K07607]
* Kras (117714902): GTPase KRas isoform X1 [K07827]
* Nras (117706966): GTPase NRas [K07828]
* Rab1a (117712565): ras-related protein Rab-1A [K07874]
* Rab5a (117722351): ras-related protein Rab-5A [K07887]
* Rab8a (117721534): ras-related protein Rab-8A [K07901]
* Rab39b (117695323): ras-related protein Rab-39B [K07925]
* Nox1 (117694331): NADPH oxidase 1 isoform X1 [K08008]
* Ulk2 (117710542): serine/threonine-protein kinase ULK2 isoform X1 [K08269; EC 2.7.11.1]
* Atg13 (117703349): autophagy-related protein 13 isoform X1 [K08331]
* Pik3r4 (117693451): phosphoinositide 3-kinase regulatory subunit 4 [K08333; EC 2.7.11.1]
* Becn1 (117711312): beclin-1 isoform X1 [K08334]
* Htra2 (117715331): serine protease HTRA2, mitochondrial [K08669; EC 3.4.21.108]
* Hsd17b10 (117694035): 3-hydroxyacyl-CoA dehydrogenase type-2 [K08683; EC 1.1.1.35, 1.1.1.178]
* 117700217: cytochrome c [K08738]
* 117701548: cytochrome c [K08738]
* 117704117: cytochrome c [K08738]
* 117717119: cytochrome c [K08738]
* Cycs (117720836): cytochrome c [K08738]
* Ubc (117697932): polyubiquitin-C [K08770]
* 117710746: polyubiquitin-B [K08770]
* 143437814: polyubiquitin-C-like [K08770]
* 143437815: LOW QUALITY PROTEIN: polyubiquitin-B-like [K08770]
* 143442559: polyubiquitin-B-like [K08770]
* Lrrk2 (117719229): leucine-rich repeat serine/threonine-protein kinase 2 isoform X2 [K08844; EC 2.7.11.1]
* Araf (117694504): serine/threonine-protein kinase A-Raf isoform X2 [K08845; EC 2.7.11.1]
* Ern1 (117710754): serine/threonine-protein kinase/endoribonuclease IRE1 [K08852; EC 2.7.11.1, 3.1.26.-]
* Eif2ak3 (117715254): eukaryotic translation initiation factor 2-alpha kinase 3 isoform X1 [K08860; EC 2.7.11.1]
* Csnk1a1 (117719836): casein kinase I isoform X1 [K08957; EC 2.7.11.1]
* Csnk1e (117718618): casein kinase I isoform X2 [K08960; EC 2.7.11.1]
* Xbp1 (117712939): LOW QUALITY PROTEIN: X-box-binding protein 1 [K09027]
* Atf6 (117712775): cyclic AMP-dependent transcription factor ATF-6 alpha [K09054]
* Trap1 (117710695): TNF receptor-associated protein 1 [K09488]
* Hspa5 (117703982): endoplasmic reticulum chaperone BiP [K09490; EC 5.6.1.10]
* Ppif (117704931): peptidyl-prolyl cis-trans isomerase F, mitochondrial [K09565; EC 5.2.1.8]
* Kif5a (117696638): kinesin heavy chain [K10396; EC 5.6.1.3]
* Kif5c (117703102): kinesin heavy chain [K10396; EC 5.6.1.3]
* Kif5b (117714323): kinesin-1 heavy chain [K10396; EC 5.6.1.3]
* Kif5a (143436299): kinesin heavy chain [K10396; EC 5.6.1.3]
* Klc1 (117697377): kinesin light chain 1 isoform X1 [K10407]
* Klc3 (117705063): kinesin light chain 3 isoform X1 [K10407]
* Klc2 (117710573): kinesin light chain 2 [K10407]
* Klc4 (117722579): kinesin light chain 4 isoform X1 [K10407]
* Klc1 (143436737): kinesin light chain [K10407]
* Dnah11 (117697473): dynein heavy chain 11, axonemal [K10408]
* Dnah10 (117697793): dynein heavy chain 10, axonemal [K10408]
* Dnah7 (117705359): dynein heavy chain 7, axonemal [K10408]
* Dnah1 (117705455): dynein heavy chain 1, axonemal [K10408]
* Dnah12 (117705461): dynein heavy chain 12, axonemal [K10408]
* Dnah17 (117710186): dynein heavy chain 17, axonemal isoform X1 [K10408]
* Dnah9 (117710296): dynein heavy chain 9, axonemal [K10408]
* Dnah2 (117710807): LOW QUALITY PROTEIN: dynein heavy chain 2, axonemal [K10408]
* Dnah6 (117715130): dynein heavy chain 6, axonemal [K10408]
* Dnah3 (117721441): dynein heavy chain 3, axonemal [K10408]
* Dnah14 (117721639): dynein heavy chain 14, axonemal [K10408]
* Dnah5 (117723882): dynein heavy chain 5, axonemal [K10408]
* Dnah8 (117724348): dynein heavy chain 8, axonemal isoform X1 [K10408]
* Dnah11 (143436677): dynein axonemal heavy chain [K10408]
* Dnah10 (143437805): dynein axonemal heavy chain [K10408]
* Dnai1 (117708621): dynein intermediate chain 1, axonemal [K10409]
* Dnali1 (117709168): axonemal dynein light intermediate polypeptide 1 [K10410]
* Dnal1 (117697407): dynein light chain 1, axonemal isoform X1 [K10411]
* Dnal1 (143436986): dynein axonemal light chain 1 [K10411]
* Dnal4 (117719406): dynein light chain 4, axonemal [K10412]
* Dctn2 (117696641): dynactin subunit 2 isoform X1 [K10424]
* Dctn3 (117708318): dynactin subunit 3 [K10425]
* Dctn4 (117719732): dynactin subunit 4 isoform X1 [K10426]
* Dctn5 (117712521): dynactin subunit 5 [K10427]
* Dctn6 (117722069): dynactin subunit 6 [K10428]
* Map1lc3a (117703848): microtubule-associated protein 1 light chain 3 alpha [K10435]
* 117722274: LOW QUALITY PROTEIN: microtubule-associated proteins 1A/1B light chain 3B-like [K10435]
* Map1lc3b (117723322): microtubule-associated protein 1 light chain 3 beta [K10435]
* Ube2g1 (117710740): ubiquitin-conjugating enzyme E2 G1 [K10575; EC 2.3.2.23]
* Ube2j1 (117698627): ubiquitin-conjugating enzyme E2 J1 isoform X1 [K10578; EC 2.3.2.23]
* Ube2j1 (143438450): ubiquitin-conjugating enzyme E2 J1 isoform X1 [K10578; EC 2.3.2.23]
* Uba7 (117725072): ubiquitin-like modifier-activating enzyme 7 isoform X1 [K10698; EC 6.2.1.45]
* Vapb (117703348): vesicle-associated membrane protein-associated protein B\/C isoform X3 [K10707]
* Sem1 (117720674): 26S proteasome complex subunit SEM1 [K10881]
* Dnai2 (117711330): dynein intermediate chain 2, axonemal [K11143]
* Ndufb11 (117694045): NADH dehydrogenase (ubiquinone) 1 beta subcomplex subunit 11 [K11351]
* Ndufa12 (143436093): NADH dehydrogenase (ubiquinone) 1 alpha subcomplex subunit 12 [K11352]
* Ndufa13 (117721810): NADH dehydrogenase (ubiquinone) 1 alpha subcomplex subunit 13 [K11353]
* Tomm40 (117706526): mitochondrial import receptor subunit TOM40 homolog [K11518]
* Tomm40l (117721543): mitochondrial import receptor subunit TOM40B [K11518]
* Derl1 (117718575): derlin-1 [K11519]
* Cdk5r1 (117711468): cyclin-dependent kinase 5 activator 1 [K11716]
* Dlg4 (117711750): disks large homolog 4 isoform X2 [K11828]
* Atxn3 (117697233): ataxin-3 isoform X1 [K11863; EC 3.4.22.-]
* Atxn3 (143436861): ataxin-3 isoform X1 [K11863; EC 3.4.22.-]
* Ptgs2 (117716475): prostaglandin G/H synthase 2 [K11987; EC 1.14.99.1]
* Chmp2b (117718147): charged multivesicular body protein 2b [K12192]
* Tank (117704595): TRAF family member-associated NF-kappa-B activator [K12650]
* Fus (117706860): RNA-binding protein FUS [K13098]
* Nos1 (117697935): nitric oxide synthase, brain isoform X1 [K13240; EC 1.14.13.39]
* Nos1 (143437661): nitric oxide synthase 1 isoform X1 [K13240; EC 1.14.13.39]
* Nos2 (117710677): nitric oxide synthase, inducible isoform X1 [K13241; EC 1.14.13.39]
* Vcp (117708264): transitional endoplasmic reticulum ATPase [K13525]
* Bak1 (117724492): bcl-2 homologous antagonist/killer isoform X1 [K14021]
* Sqstm1 (117710045): sequestosome-1 isoform X1 [K14381]
* Vdac2 (117705417): voltage-dependent anion-selective channel protein 2 [K15040]
* Vdac3 (117721707): voltage-dependent anion-selective channel protein 3 isoform X1 [K15041]
* Pdyn (117702281): proenkephalin-B [K15840]
* Actr1a (117706025): alpha-centractin isoform X1 [K16575]
* Actr1b (117722358): beta-centractin [K16575]
* Actr10 (117697395): actin-related protein 10 [K16576]
* Actr10 (143437134): actin-related protein 10 [K16576]
* Rb1cc1 (117698566): RB1-inducible coiled-coil protein 1 isoform X1 [K17589]
* Rb1cc1 (143438649): RB1-inducible coiled-coil protein 1 isoform X1 [K17589]
* Zfyve1 (117697268): zinc finger FYVE domain-containing protein 1 [K17603]
* Zfyve1 (143437004): zinc finger FYVE domain-containing protein 1 isoform X1 [K17603]
* Atg14 (117705923): beclin 1-associated autophagy-related key regulator [K17889]
* Atg2b (117697093): autophagy-related protein 2 homolog B isoform X1 [K17906]
* Atg2a (117711991): autophagy-related protein 2 homolog A isoform X1 [K17906]
* Atg2b (143436805): autophagy-related protein 2 homolog B isoform X1 [K17906]
* Wipi2 (117697865): WD repeat domain phosphoinositide-interacting protein 2 isoform X1 [K17908]
* Wipi1 (117710623): WD repeat domain phosphoinositide-interacting protein 1 [K17908]
* Wipi2 (143438058): WD repeat domain phosphoinositide-interacting protein 2 [K17908]
* Ambra1 (117702984): activating molecule in BECN1-regulated autophagy protein 1 isoform X1 [K17985]
* Spg11 (117704364): spatacsin [K19026]
* Prkcb (117717067): protein kinase C beta type isoform X1 [K19662; EC 2.7.11.13]
* Prkcg (117701003): protein kinase C gamma type isoform X1 [K19663; EC 2.7.11.13]
* Prkcg (143440904): protein kinase C gamma type [K19663; EC 2.7.11.13]
* Ager (117724835): advanced glycosylation end product-specific receptor isoform X1 [K19722]
* Atg101 (117718424): autophagy-related protein 101 [K19730]
* Optn (117713651): optineurin isoform X1 [K19946]
* Sigmar1 (117708315): sigma non-opioid intracellular receptor 1 [K20719]
* Mcu (117724924): calcium uniporter protein, mitochondrial [K20858]
* Nrbf2 (117724935): nuclear receptor-binding factor 2 isoform X1 [K21246]
* Mfn1 (117706578): mitofusin-1 [K21356; EC 3.6.5.-]
* Ulk1 (117697702): serine/threonine-protein kinase ULK1 isoform X1 [K21357; EC 2.7.11.1]
* Ulk1 (143437542): serine/threonine-protein kinase ULK1 isoform X1 [K21357; EC 2.7.11.1]
* Cybb (117694361): cytochrome b-245 heavy chain [K21421; EC 1.-.-.-]
* Nox4 (117720990): NADPH oxidase 4 isoform X1 [K21423; EC 1.6.3.-]
* 117701885: phosphatidylinositol 3,5-bisphosphate 5-phosphatase [K22913; EC 3.1.3.-]
* Fig4 (117724846): phosphatidylinositol 3,5-bisphosphate 5-phosphatase [K22913; EC 3.1.3.-]
* Tardbp (117709628): TAR DNA-binding protein 43 [K23600]
* C9orf72 (117709650): guanine nucleotide exchange factor C9orf72 homolog [K23609]
* Wdr41 (143440404): WD repeat-containing protein 41 isoform X1 [K23610]
* Smcr8 (117710460): guanine nucleotide exchange protein SMCR8 [K23611]
* Atxn1 (117713664): ataxin-1 [K23616]
* Atxn1l (117723115): ataxin-1-like [K23616]
* Atxn2 (117697872): ataxin-2 isoform X1 [K23625]
* Atxn2l (117705801): ataxin-2-like protein isoform X1 [K23625]
* Atxn2 (143437725): ataxin-2 [K23625]
* Sptbn2 (117723696): spectrin beta chain, non-erythrocytic 2 [K23932]
